Organism: Harpegnathos saltator. Proteins placed by automatic annotation (unreviewed entries).

Member: 3-hydroxyacyl-[acyl-carrier-protein] dehydratase (EC 4.2.1.59); 3-oxoacyl-[acyl-carrier-protein] reductase (EC 1.1.1.100); beta-ketoacyl-[acyl-carrier-protein] synthase I (EC 2.3.1.41); enoyl-[acyl-carrier-protein] reductase (NADPH, Re-specific) (EC 1.3.1.39); enoyl-[acyl-carrier-protein] reductase (EC 1.3.1.104); oleoyl-[acyl-carrier-protein] hydrolase (EC 3.1.2.14); [acyl-carrier-protein] S-acetyltransferase (EC 2.3.1.38). Genes: EAI_09048 (E2B583)
  a (3R)-hydroxyacyl-[ACP] = a (2E)-enoyl-[ACP] + H2O [RHEA:13097]
  (3R)-hydroxydecanoyl-[ACP] = (2E)-decenoyl-[ACP] + H2O [RHEA:41860]
  a (3R)-hydroxyacyl-[ACP] + NADP(+) = a 3-oxoacyl-[ACP] + NADPH + H(+) [RHEA:17397]
  a fatty acyl-[ACP] + malonyl-[ACP] + H(+) = a 3-oxoacyl-[ACP] + holo-[ACP] + CO2 [RHEA:22836]
  dodecanoyl-[ACP] + malonyl-[ACP] + H(+) = 3-oxotetradecanoyl-[ACP] + holo-[ACP] + CO2 [RHEA:41884]
  tetradecanoyl-[ACP] + malonyl-[ACP] + H(+) = 3-oxohexadecanoyl-[ACP] + holo-[ACP] + CO2 [RHEA:41900]
  hexanoyl-[ACP] + malonyl-[ACP] + H(+) = 3-oxooctanoyl-[ACP] + holo-[ACP] + CO2 [RHEA:41836]
  decanoyl-[ACP] + malonyl-[ACP] + H(+) = 3-oxododecanoyl-[ACP] + holo-[ACP] + CO2 [RHEA:41868]
  octanoyl-[ACP] + malonyl-[ACP] + H(+) = 3-oxodecanoyl-[ACP] + holo-[ACP] + CO2 [RHEA:41852]
  butanoyl-[ACP] + malonyl-[ACP] + H(+) = 3-oxohexanoyl-[ACP] + holo-[ACP] + CO2 [RHEA:41820]
  a 2,3-saturated acyl-[ACP] + NADP(+) = a (2E)-enoyl-[ACP] + NADPH + H(+) [RHEA:22564]
  (3R)-hydroxyhexadecanoyl-[ACP] = (2E)-hexadecenoyl-[ACP] + H2O [RHEA:41908]
  3-oxohexadecanoyl-[ACP] + NADPH + H(+) = (3R)-hydroxyhexadecanoyl-[ACP] + NADP(+) [RHEA:41904]
  (3R)-hydroxydodecanoyl-[ACP] = (2E)-dodecenoyl-[ACP] + H2O [RHEA:41876]
  3-oxohexanoyl-[ACP] + NADPH + H(+) = (3R)-hydroxyhexanoyl-[ACP] + NADP(+) [RHEA:41824]
  hexadecanoyl-[ACP] + malonyl-[ACP] + H(+) = 3-oxooctadecanoyl-[ACP] + holo-[ACP] + CO2 [RHEA:41916]
  (3R)-hydroxyhexanoyl-[ACP] = (2E)-hexenoyl-[ACP] + H2O [RHEA:41828]
  3-oxodecanoyl-[ACP] + NADPH + H(+) = (3R)-hydroxydecanoyl-[ACP] + NADP(+) [RHEA:41856]
  3-oxobutanoyl-[ACP] + NADPH + H(+) = (3R)-hydroxybutanoyl-[ACP] + NADP(+) [RHEA:41804]
  (3R)-hydroxybutanoyl-[ACP] = (2E)-butenoyl-[ACP] + H2O [RHEA:41808]
  (3R)-hydroxyoctanoyl-[ACP] = (2E)-octenoyl-[ACP] + H2O [RHEA:41844]
  (2E)-butenoyl-[ACP] + NADPH + H(+) = butanoyl-[ACP] + NADP(+) [RHEA:41812]
  (3R)-hydroxytetradecanoyl-[ACP] = (2E)-tetradecenoyl-[ACP] + H2O [RHEA:41892]
  3-oxooctanoyl-[ACP] + NADPH + H(+) = (3R)-hydroxyoctanoyl-[ACP] + NADP(+) [RHEA:41840]
  (2E)-tetradecenoyl-[ACP] + NADPH + H(+) = tetradecanoyl-[ACP] + NADP(+) [RHEA:41896]
  acetyl-[ACP] + malonyl-[ACP] + H(+) = 3-oxobutanoyl-[ACP] + holo-[ACP] + CO2 [RHEA:41800]
  3-oxotetradecanoyl-[ACP] + NADPH + H(+) = (3R)-hydroxytetradecanoyl-[ACP] + NADP(+) [RHEA:41888]
  3-oxododecanoyl-[ACP] + NADPH + H(+) = (3R)-hydroxydodecanoyl-[ACP] + NADP(+) [RHEA:41872]
  (2E)-octenoyl-[ACP] + NADPH + H(+) = octanoyl-[ACP] + NADP(+) [RHEA:41848]
  (3R)-hydroxyoctadecanoyl-[ACP] = (2E)-octadecenoyl-[ACP] + H2O [RHEA:41924]
  (2E)-decenoyl-[ACP] + NADPH + H(+) = decanoyl-[ACP] + NADP(+) [RHEA:41864]
  (2E)-dodecenoyl-[ACP] + NADPH + H(+) = dodecanoyl-[ACP] + NADP(+) [RHEA:41880]
  (2E)-octadecenoyl-[ACP] + NADPH + H(+) = octadecanoyl-[ACP] + NADP(+) [RHEA:41928]
  tetradecanoyl-[ACP] + H2O = tetradecanoate + holo-[ACP] + H(+) [RHEA:30123]
  (2E)-hexenoyl-[ACP] + NADPH + H(+) = hexanoyl-[ACP] + NADP(+) [RHEA:41832]
  (2E)-hexadecenoyl-[ACP] + NADPH + H(+) = hexadecanoyl-[ACP] + NADP(+) [RHEA:41912]
  3-oxooctadecanoyl-[ACP] + NADPH + H(+) = (3R)-hydroxyoctadecanoyl-[ACP] + NADP(+) [RHEA:41920]
  hexadecanoyl-[ACP] + H2O = hexadecanoate + holo-[ACP] + H(+) [RHEA:41932]
  holo-[ACP] + acetyl-CoA = acetyl-[ACP] + CoA [RHEA:41788]
Member: 3-hydroxyacyl-[acyl-carrier-protein] dehydratase (EC 4.2.1.59); 3-oxoacyl-[acyl-carrier-protein] reductase (EC 1.1.1.100); beta-ketoacyl-[acyl-carrier-protein] synthase I (EC 2.3.1.41); enoyl-[acyl-carrier-protein] reductase (NADPH, Re-specific) (EC 1.3.1.39); enoyl-[acyl-carrier-protein] reductase (EC 1.3.1.104); oleoyl-[acyl-carrier-protein] hydrolase (EC 3.1.2.14); [acyl-carrier-protein] S-acetyltransferase (EC 2.3.1.38). Genes: EAI_01554 (E2BPK7)
  a (3R)-hydroxyacyl-[ACP] = a (2E)-enoyl-[ACP] + H2O [RHEA:13097]
  (3R)-hydroxydecanoyl-[ACP] = (2E)-decenoyl-[ACP] + H2O [RHEA:41860]
  a (3R)-hydroxyacyl-[ACP] + NADP(+) = a 3-oxoacyl-[ACP] + NADPH + H(+) [RHEA:17397]
  a fatty acyl-[ACP] + malonyl-[ACP] + H(+) = a 3-oxoacyl-[ACP] + holo-[ACP] + CO2 [RHEA:22836]
  tetradecanoyl-[ACP] + malonyl-[ACP] + H(+) = 3-oxohexadecanoyl-[ACP] + holo-[ACP] + CO2 [RHEA:41900]
  octanoyl-[ACP] + malonyl-[ACP] + H(+) = 3-oxodecanoyl-[ACP] + holo-[ACP] + CO2 [RHEA:41852]
  decanoyl-[ACP] + malonyl-[ACP] + H(+) = 3-oxododecanoyl-[ACP] + holo-[ACP] + CO2 [RHEA:41868]
  hexanoyl-[ACP] + malonyl-[ACP] + H(+) = 3-oxooctanoyl-[ACP] + holo-[ACP] + CO2 [RHEA:41836]
  dodecanoyl-[ACP] + malonyl-[ACP] + H(+) = 3-oxotetradecanoyl-[ACP] + holo-[ACP] + CO2 [RHEA:41884]
  butanoyl-[ACP] + malonyl-[ACP] + H(+) = 3-oxohexanoyl-[ACP] + holo-[ACP] + CO2 [RHEA:41820]
  a 2,3-saturated acyl-[ACP] + NADP(+) = a (2E)-enoyl-[ACP] + NADPH + H(+) [RHEA:22564]
  (3R)-hydroxyhexadecanoyl-[ACP] = (2E)-hexadecenoyl-[ACP] + H2O [RHEA:41908]
  3-oxohexanoyl-[ACP] + NADPH + H(+) = (3R)-hydroxyhexanoyl-[ACP] + NADP(+) [RHEA:41824]
  hexadecanoyl-[ACP] + malonyl-[ACP] + H(+) = 3-oxooctadecanoyl-[ACP] + holo-[ACP] + CO2 [RHEA:41916]
  (3R)-hydroxyhexanoyl-[ACP] = (2E)-hexenoyl-[ACP] + H2O [RHEA:41828]
  3-oxodecanoyl-[ACP] + NADPH + H(+) = (3R)-hydroxydecanoyl-[ACP] + NADP(+) [RHEA:41856]
  (3R)-hydroxytetradecanoyl-[ACP] = (2E)-tetradecenoyl-[ACP] + H2O [RHEA:41892]
  3-oxooctanoyl-[ACP] + NADPH + H(+) = (3R)-hydroxyoctanoyl-[ACP] + NADP(+) [RHEA:41840]
  (3R)-hydroxydodecanoyl-[ACP] = (2E)-dodecenoyl-[ACP] + H2O [RHEA:41876]
  3-oxohexadecanoyl-[ACP] + NADPH + H(+) = (3R)-hydroxyhexadecanoyl-[ACP] + NADP(+) [RHEA:41904]
  (3R)-hydroxyoctanoyl-[ACP] = (2E)-octenoyl-[ACP] + H2O [RHEA:41844]
  (3R)-hydroxybutanoyl-[ACP] = (2E)-butenoyl-[ACP] + H2O [RHEA:41808]
  (2E)-butenoyl-[ACP] + NADPH + H(+) = butanoyl-[ACP] + NADP(+) [RHEA:41812]
  3-oxobutanoyl-[ACP] + NADPH + H(+) = (3R)-hydroxybutanoyl-[ACP] + NADP(+) [RHEA:41804]
  tetradecanoyl-[ACP] + H2O = tetradecanoate + holo-[ACP] + H(+) [RHEA:30123]
  (2E)-hexenoyl-[ACP] + NADPH + H(+) = hexanoyl-[ACP] + NADP(+) [RHEA:41832]
  (2E)-hexadecenoyl-[ACP] + NADPH + H(+) = hexadecanoyl-[ACP] + NADP(+) [RHEA:41912]
  holo-[ACP] + acetyl-CoA = acetyl-[ACP] + CoA [RHEA:41788]
  hexadecanoyl-[ACP] + H2O = hexadecanoate + holo-[ACP] + H(+) [RHEA:41932]
  3-oxooctadecanoyl-[ACP] + NADPH + H(+) = (3R)-hydroxyoctadecanoyl-[ACP] + NADP(+) [RHEA:41920]
  (2E)-tetradecenoyl-[ACP] + NADPH + H(+) = tetradecanoyl-[ACP] + NADP(+) [RHEA:41896]
  (2E)-octenoyl-[ACP] + NADPH + H(+) = octanoyl-[ACP] + NADP(+) [RHEA:41848]
  (3R)-hydroxyoctadecanoyl-[ACP] = (2E)-octadecenoyl-[ACP] + H2O [RHEA:41924]
  (2E)-octadecenoyl-[ACP] + NADPH + H(+) = octadecanoyl-[ACP] + NADP(+) [RHEA:41928]
  acetyl-[ACP] + malonyl-[ACP] + H(+) = 3-oxobutanoyl-[ACP] + holo-[ACP] + CO2 [RHEA:41800]
  3-oxotetradecanoyl-[ACP] + NADPH + H(+) = (3R)-hydroxytetradecanoyl-[ACP] + NADP(+) [RHEA:41888]
  (2E)-decenoyl-[ACP] + NADPH + H(+) = decanoyl-[ACP] + NADP(+) [RHEA:41864]
  (2E)-dodecenoyl-[ACP] + NADPH + H(+) = dodecanoyl-[ACP] + NADP(+) [RHEA:41880]
  3-oxododecanoyl-[ACP] + NADPH + H(+) = (3R)-hydroxydodecanoyl-[ACP] + NADP(+) [RHEA:41872]
Member: very-long-chain (3R)-3-hydroxyacyl-CoA dehydratase (EC 4.2.1.134). Genes: EAI_13542 (E2BIT0), EAI_06249 (E2C0C2)
  a very-long-chain (3R)-3-hydroxyacyl-CoA = a very-long-chain (2E)-enoyl-CoA + H2O [RHEA:45812]
Other members. Genes: EAI_02507 (E2B7J6)

Pathway: fatty acid biosynthesis (lipid metabolism) in Harpegnathos saltator.
